Lipid IV(A) biosynthesis in Marinomonas mediterranea MMB-1

Class: Glycolipid biosynthesis. Proteins placed by automatic annotation (unreviewed entries).

Sub-pathway: lipid IV(A) from (3R)-3-hydroxytetradecanoyl-[acyl-carrier-protein] and UDP-N-acetyl-alpha-D-glucosamine
Step 1 of 6: acyl-[acyl-carrier-protein]--UDP-N-acetylglucosamine O-acyltransferase (EC 2.3.1.129). Genes: lpxA (Marme_1156, F2JU10)
  a (3R)-hydroxyacyl-[ACP] + UDP-N-acetyl-alpha-D-glucosamine = a UDP-3-O-[(3R)-3-hydroxyacyl]-N-acetyl-alpha-D-glucosamine + holo-[ACP] [RHEA:67812]
Step 2 of 6: UDP-3-O-acyl-N-acetylglucosamine deacetylase (EC 3.5.1.108). Genes: lpxC (Marme_2516, F2JVW2)
  a UDP-3-O-[(3R)-3-hydroxyacyl]-N-acetyl-alpha-D-glucosamine + H2O = a UDP-3-O-[(3R)-3-hydroxyacyl]-alpha-D-glucosamine + acetate [RHEA:67816]
Step 4 of 6: UDP-2,3-diacylglucosamine diphosphatase (EC 3.6.1.54). Genes: lpxH (Marme_2265, F2JTJ2)
  UDP-2-N,3-O-bis[(3R)-3-hydroxytetradecanoyl]-alpha-D-glucosamine + H2O = 2-N,3-O-bis[(3R)-3-hydroxytetradecanoyl]-alpha-D-glucosaminyl 1-phosphate + UMP + 2 H(+) [RHEA:25213]
Step 6 of 6: tetraacyldisaccharide 4'-kinase (EC 2.7.1.130). Genes: lpxK (Marme_1993, F2K399)
  a lipid A disaccharide + ATP = a lipid IVA + ADP + H(+) [RHEA:67840]
